Carbohydrate-active enzymes of one genome, by CAZy family (locus or protein name [GenBank protein]).
Glycoside Hydrolases (GH) in 187 proteins; GlycosylTransferases (GT) in 534 proteins; Polysaccharide Lyases (PL) in 3 proteins; Carbohydrate Esterases (CE) in 8 proteins; Auxiliary Activitys (AA) in 2 proteins; Carbohydrate-Binding Modules (CBM) in 112 proteins

GT23 (2): FGAAC404EN2_LOCUS9483 [CAR0399927.1]; FGAAC404EN1_LOCUS9443 (fragment) [CAR0399503.1]
GT24 (4): FGAAC404EN1_LOCUS7548 [CAR0387816.1]; FGAAC404EN2_LOCUS6818 [CAR0383740.1]; FGAAC404EN1_LOCUS6767 [CAR0382883.1]; FGAAC404EN2_LOCUS7595 [CAR0388491.1]
GT25 (8): FGAAC404EN1_LOCUS20009 [CAR0479236.1]; FGAAC404EN1_LOCUS5919 [CAR0377991.1]; FGAAC404EN1_LOCUS19282 [CAR0473198.1]; FGAAC404EN1_LOCUS2733 [CAR0363987.1]; FGAAC404EN2_LOCUS20009 [CAR0479232.1]; FGAAC404EN2_LOCUS19283 [CAR0473216.1]; FGAAC404EN2_LOCUS5952 (fragment) [CAR0378726.1]; FGAAC404EN2_LOCUS2777 [CAR0365356.1]
GT27 (5): FGAAC404EN2_LOCUS7703 [CAR0389127.1]; FGAAC404EN1_LOCUS7657 [CAR0388425.1]; FGAAC404EN1_LOCUS9730 [CAR0401171.1]; FGAAC404EN2_LOCUS1996 (fragment) [CAR0361888.1]; FGAAC404EN1_LOCUS1964 (fragment) [CAR0359902.1]
GT27+CBM13 (35): FGAAC404EN2_LOCUS19733 [CAR0477007.1]; FGAAC404EN2_LOCUS15129 [CAR0438782.1]; FGAAC404EN1_LOCUS18435 [CAR0466131.1]; FGAAC404EN1_LOCUS11686 [CAR0413300.1]; FGAAC404EN1_LOCUS7662 [CAR0388456.1]; FGAAC404EN1_LOCUS18434 [CAR0466123.1]; FGAAC404EN1_LOCUS20830 [CAR0485253.1]; FGAAC404EN1_LOCUS12826 [CAR0420411.1]; FGAAC404EN1_LOCUS5023 [CAR0373209.1]; FGAAC404EN1_LOCUS6378 [CAR0380622.1]; FGAAC404EN1_LOCUS3883 [CAR0368418.1]; FGAAC404EN2_LOCUS12885 [CAR0420692.1]; FGAAC404EN2_LOCUS6424 [CAR0381436.1]; FGAAC404EN1_LOCUS19739 [CAR0477079.1]; FGAAC404EN2_LOCUS3770 [CAR0368748.1]; FGAAC404EN1_LOCUS1891 [CAR0359464.1]; FGAAC404EN1_LOCUS7629 [CAR0388260.1]; FGAAC404EN1_LOCUS15090 [CAR0438817.1]; FGAAC404EN1_LOCUS21081 [CAR0486727.1]; FGAAC404EN1_LOCUS1890 [CAR0359458.1]; FGAAC404EN1_LOCUS10646 [CAR0406766.1]; FGAAC404EN2_LOCUS3933 [CAR0369236.1]; FGAAC404EN2_LOCUS11741 [CAR0413562.1]; FGAAC404EN2_LOCUS18438 [CAR0465980.1]; FGAAC404EN1_LOCUS21978 [CAR0492296.1]; FGAAC404EN2_LOCUS789 [CAR0355222.1]; FGAAC404EN2_LOCUS18439 [CAR0465988.1]; FGAAC404EN2_LOCUS7675 [CAR0388961.1]; FGAAC404EN2_LOCUS5061 [CAR0374183.1]; FGAAC404EN1_LOCUS3723 [CAR0367938.1]; FGAAC404EN2_LOCUS1925 [CAR0361717.1]; FGAAC404EN1_LOCUS802 [CAR0352783.1]; FGAAC404EN2_LOCUS10636 [CAR0406890.1]; FGAAC404EN2_LOCUS7710 [CAR0389169.1]; FGAAC404EN2_LOCUS1924 [CAR0361714.1]
GT29 (58): FGAAC404EN1_LOCUS2659 [CAR0363744.1]; FGAAC404EN1_LOCUS16119 [CAR0447272.1]; FGAAC404EN1_LOCUS6210 [CAR0379380.1]; FGAAC404EN1_LOCUS19260 [CAR0473019.1]; FGAAC404EN2_LOCUS2148 [CAR0362557.1]; FGAAC404EN2_LOCUS2707 [CAR0365075.1]; FGAAC404EN2_LOCUS8249 [CAR0392498.1]; FGAAC404EN1_LOCUS13523 [CAR0426087.1]; FGAAC404EN1_LOCUS15670 [CAR0443697.1]; FGAAC404EN1_LOCUS13353 [CAR0424748.1]; FGAAC404EN1_LOCUS20878 [CAR0485544.1]; FGAAC404EN2_LOCUS5666 [CAR0377296.1]; FGAAC404EN2_LOCUS15696 [CAR0443701.1]; FGAAC404EN1_LOCUS2657 [CAR0363736.1]; FGAAC404EN1_LOCUS15025 [CAR0438290.1]; FGAAC404EN1_LOCUS13522 [CAR0426079.1]; FGAAC404EN2_LOCUS2146 [CAR0362547.1]; FGAAC404EN1_LOCUS5630 [CAR0376610.1]; FGAAC404EN2_LOCUS13492 [CAR0425657.1]; FGAAC404EN1_LOCUS15671 [CAR0443705.1]; FGAAC404EN2_LOCUS2708 [CAR0365079.1]; FGAAC404EN2_LOCUS18633 [CAR0468004.1]; FGAAC404EN2_LOCUS19261 [CAR0473044.1]; FGAAC404EN2_LOCUS13327 [CAR0424345.1]; FGAAC404EN1_LOCUS241 [CAR0350577.1]; FGAAC404EN1_LOCUS22026 [CAR0492585.1]; FGAAC404EN2_LOCUS7466 [CAR0387765.1]; FGAAC404EN2_LOCUS15695 [CAR0443693.1]; FGAAC404EN2_LOCUS2705 [CAR0365067.1]; FGAAC404EN1_LOCUS5131 [CAR0373754.1]; FGAAC404EN2_LOCUS2147 [CAR0362552.1]; FGAAC404EN1_LOCUS2110 [CAR0360719.1]; FGAAC404EN1_LOCUS8207 [CAR0391977.1]; FGAAC404EN1_LOCUS18645 [CAR0468121.1]; FGAAC404EN1_LOCUS2112 [CAR0360729.1]; FGAAC404EN1_LOCUS5652 [CAR0376719.1]; FGAAC404EN2_LOCUS15064 [CAR0438268.1]; FGAAC404EN2_LOCUS13491 (fragment) [CAR0425648.1]; FGAAC404EN1_LOCUS21362 [CAR0488369.1]; FGAAC404EN1_LOCUS15672 [CAR0443713.1]; FGAAC404EN1_LOCUS22405 (fragment) [CAR0494828.1]; FGAAC404EN2_LOCUS6255 [CAR0380245.1]; FGAAC404EN2_LOCUS5665 [CAR0377292.1]; FGAAC404EN1_LOCUS2658 [CAR0363740.1]; FGAAC404EN2_LOCUS242 [CAR0352265.1]; FGAAC404EN1_LOCUS7423 [CAR0387079.1]; FGAAC404EN1_LOCUS5629 [CAR0376605.1]; FGAAC404EN2_LOCUS2706 [CAR0365071.1]; FGAAC404EN2_LOCUS14684 [CAR0435291.1]; FGAAC404EN1_LOCUS18442 [CAR0466190.1]; FGAAC404EN2_LOCUS5170 [CAR0374738.1]; FGAAC404EN2_LOCUS16149 [CAR0447288.1]; FGAAC404EN1_LOCUS2111 [CAR0360724.1]; FGAAC404EN2_LOCUS18446 [CAR0466046.1]; FGAAC404EN2_LOCUS16616 [CAR0451264.1]; FGAAC404EN1_LOCUS16626 [CAR0451564.1]; FGAAC404EN1_LOCUS14646 [CAR0435296.1]; FGAAC404EN1_LOCUS2660 [CAR0363748.1]
GT31 (69): FGAAC404EN2_LOCUS8699 [CAR0395081.1]; FGAAC404EN2_LOCUS16435 [CAR0449801.1]; FGAAC404EN2_LOCUS18604 [CAR0467773.1]; FGAAC404EN1_LOCUS834 [CAR0352931.1]; FGAAC404EN1_LOCUS19049 [CAR0471328.1]; FGAAC404EN1_LOCUS14608 [CAR0434994.1]; FGAAC404EN2_LOCUS19005 (fragment) [CAR0470976.1]; FGAAC404EN1_LOCUS14143 [CAR0431340.1]; FGAAC404EN2_LOCUS7672 [CAR0388943.1]; FGAAC404EN1_LOCUS5998 [CAR0378378.1]; FGAAC404EN1_LOCUS20594 [CAR0483385.1]; FGAAC404EN2_LOCUS10613 [CAR0406751.1]; FGAAC404EN2_LOCUS8833 [CAR0395881.1]; FGAAC404EN2_LOCUS13387 [CAR0424821.1]; FGAAC404EN1_LOCUS20704 [CAR0484150.1]; FGAAC404EN1_LOCUS833 [CAR0352926.1]; FGAAC404EN1_LOCUS871 [CAR0353141.1]; FGAAC404EN2_LOCUS14697 [CAR0435398.1]; FGAAC404EN1_LOCUS10874 [CAR0408130.1]; FGAAC404EN2_LOCUS18822 [CAR0469527.1]; FGAAC404EN2_LOCUS14176 [CAR0431236.1]; FGAAC404EN2_LOCUS4466 [CAR0371326.1]; FGAAC404EN2_LOCUS20588 [CAR0483337.1]; FGAAC404EN1_LOCUS1217 (fragment) [CAR0355070.1]; FGAAC404EN1_LOCUS14658 [CAR0435393.1]; FGAAC404EN2_LOCUS4260 [CAR0370240.1]; FGAAC404EN2_LOCUS20273 [CAR0481147.1]; FGAAC404EN1_LOCUS22240 [CAR0493857.1]; FGAAC404EN1_LOCUS13413 [CAR0425204.1]; FGAAC404EN2_LOCUS18143 [CAR0463652.1]; FGAAC404EN2_LOCUS819 [CAR0355396.1]; FGAAC404EN1_LOCUS1442 [CAR0356958.1]; FGAAC404EN1_LOCUS8658 [CAR0394496.1]; FGAAC404EN2_LOCUS14650 [CAR0435006.1]; FGAAC404EN1_LOCUS19013 (fragment) [CAR0471038.1]; FGAAC404EN2_LOCUS857 [CAR0355534.1]; FGAAC404EN1_LOCUS4209 [CAR0369397.1]; FGAAC404EN2_LOCUS821 [CAR0355406.1]; FGAAC404EN2_LOCUS16949 [CAR0453836.1]; FGAAC404EN1_LOCUS4419 [CAR0370541.1]; FGAAC404EN2_LOCUS10152 [CAR0404046.1]; FGAAC404EN1_LOCUS16444 [CAR0450122.1]; FGAAC404EN1_LOCUS18138 [CAR0463817.1]; FGAAC404EN1_LOCUS1443 (fragment) [CAR0356964.1]; FGAAC404EN2_LOCUS681 [CAR0354567.1]; FGAAC404EN2_LOCUS3201 [CAR0366719.1]; FGAAC404EN1_LOCUS10172 [CAR0403953.1]; FGAAC404EN2_LOCUS19050 [CAR0471341.1]; FGAAC404EN2_LOCUS10861 [CAR0408251.1]; FGAAC404EN1_LOCUS7626 [CAR0388240.1]; FGAAC404EN1_LOCUS18835 [CAR0469639.1]; FGAAC404EN2_LOCUS20489 [CAR0482642.1]; FGAAC404EN1_LOCUS20281 [CAR0481242.1]; FGAAC404EN1_LOCUS21026 [CAR0486398.1]; FGAAC404EN2_LOCUS820 [CAR0355401.1]; FGAAC404EN2_LOCUS1457 (fragment) [CAR0359188.1]; FGAAC404EN2_LOCUS15415 [CAR0441492.1]; FGAAC404EN1_LOCUS692 [CAR0352276.1]; FGAAC404EN1_LOCUS18610 [CAR0467843.1]; FGAAC404EN2_LOCUS20694 [CAR0484088.1]; FGAAC404EN1_LOCUS3156 [CAR0365600.1]; FGAAC404EN1_LOCUS10623 [CAR0406626.1]; FGAAC404EN1_LOCUS20497 (fragment) [CAR0482717.1]; FGAAC404EN1_LOCUS16955 [CAR0454172.1]; FGAAC404EN2_LOCUS20656 [CAR0483820.1]; FGAAC404EN2_LOCUS1456 [CAR0359183.1]; FGAAC404EN1_LOCUS15378 [CAR0441415.1]; FGAAC404EN2_LOCUS6035 [CAR0379140.1]; FGAAC404EN1_LOCUS20667 [CAR0483894.1]
GT31+GT7 (6): FGAAC404EN2_LOCUS3441 [CAR0367763.1]; FGAAC404EN2_LOCUS12700 [CAR0419402.1]; FGAAC404EN1_LOCUS7770 [CAR0389104.1]; FGAAC404EN1_LOCUS12639 [CAR0419189.1]; FGAAC404EN2_LOCUS7819 [CAR0389836.1]; FGAAC404EN1_LOCUS3390 [CAR0366859.1]
GT33 (2): FGAAC404EN1_LOCUS3271 [CAR0366006.1]; FGAAC404EN2_LOCUS3316 [CAR0367126.1]
GT35 (6): FGAAC404EN2_LOCUS17651 [CAR0459740.1]; FGAAC404EN1_LOCUS18255 [CAR0464710.1]; FGAAC404EN2_LOCUS18259 [CAR0464558.1]; FGAAC404EN1_LOCUS17649 [CAR0459928.1]; FGAAC404EN1_LOCUS6956 [CAR0383996.1]; FGAAC404EN2_LOCUS7000 [CAR0384841.1]
GT39 (5): FGAAC404EN1_LOCUS5365 [CAR0374906.1]; FGAAC404EN1_LOCUS6402 [CAR0380770.1]; FGAAC404EN2_LOCUS5403 [CAR0375790.1]; FGAAC404EN2_LOCUS6450 [CAR0381565.1]; FGAAC404EN1_LOCUS18106 (fragment) [CAR0463561.1]
GT41 (2): FGAAC404EN1_LOCUS14439 [CAR0433675.1]; FGAAC404EN2_LOCUS14482 [CAR0433652.1]
GT43 (8): FGAAC404EN2_LOCUS17503 [CAR0458576.1]; FGAAC404EN2_LOCUS17769 [CAR0460681.1]; FGAAC404EN1_LOCUS17502 [CAR0458784.1]; FGAAC404EN1_LOCUS16416 [CAR0449903.1]; FGAAC404EN1_LOCUS235 [CAR0350565.1]; FGAAC404EN2_LOCUS16408 [CAR0449588.1]; FGAAC404EN1_LOCUS17763 [CAR0460844.1]; FGAAC404EN2_LOCUS236 [CAR0352241.1]
GT47 (3): FGAAC404EN2_LOCUS9389 (fragment) [CAR0399367.1]; FGAAC404EN1_LOCUS9350 (fragment) [CAR0398949.1]; FGAAC404EN2_LOCUS1669 (fragment) [CAR0360422.1]
GT47+GT64 (11): FGAAC404EN1_LOCUS1605 [CAR0357936.1]; FGAAC404EN2_LOCUS9472 [CAR0399860.1]; FGAAC404EN2_LOCUS11978 [CAR0414936.1]; FGAAC404EN2_LOCUS3740 [CAR0368660.1]; FGAAC404EN2_LOCUS1668 (fragment) [CAR0360417.1]; FGAAC404EN1_LOCUS3691 [CAR0367843.1]; FGAAC404EN1_LOCUS9437 [CAR0399465.1]; FGAAC404EN1_LOCUS9345 (fragment) [CAR0398919.1]; FGAAC404EN2_LOCUS1638 [CAR0360237.1]; FGAAC404EN1_LOCUS11925 [CAR0414697.1]; FGAAC404EN1_LOCUS1636 [CAR0358125.1]
GT49 (2): FGAAC404EN2_LOCUS17262 [CAR0456643.1]; FGAAC404EN1_LOCUS17267 [CAR0456940.1]
GT50 (2): FGAAC404EN2_LOCUS12343 [CAR0417323.1]; FGAAC404EN1_LOCUS12279 [CAR0417107.1]
GT54+CBM94 (9): FGAAC404EN1_LOCUS7408 [CAR0386987.1]; FGAAC404EN2_LOCUS11070 [CAR0409385.1]; FGAAC404EN1_LOCUS21463 [CAR0488980.1]; FGAAC404EN2_LOCUS7451 [CAR0387674.1]; FGAAC404EN2_LOCUS18650 (fragment) [CAR0468146.1]; FGAAC404EN1_LOCUS21450 [CAR0488901.1]; FGAAC404EN2_LOCUS14070 [CAR0430419.1]; FGAAC404EN1_LOCUS9998 [CAR0402996.1]; FGAAC404EN1_LOCUS14033 [CAR0430465.1]
GT57 (4): FGAAC404EN1_LOCUS18564 [CAR0467121.1]; FGAAC404EN1_LOCUS18905 [CAR0470190.1]; FGAAC404EN2_LOCUS18566 [CAR0466982.1]; FGAAC404EN2_LOCUS18898 [CAR0470118.1]
GT58 (2): FGAAC404EN2_LOCUS13198 [CAR0423305.1]; FGAAC404EN1_LOCUS13223 [CAR0423716.1]
GT59 (2): FGAAC404EN2_LOCUS14930 [CAR0437209.1]; FGAAC404EN1_LOCUS14887 [CAR0437202.1]
GT61 (4): FGAAC404EN1_LOCUS12096 [CAR0415736.1]; FGAAC404EN2_LOCUS8952 [CAR0396597.1]; FGAAC404EN1_LOCUS8906 [CAR0395990.1]; FGAAC404EN2_LOCUS12133 [CAR0415873.1]
GT64 (3): FGAAC404EN2_LOCUS9387 (fragment) [CAR0399355.1]; FGAAC404EN2_LOCUS13023 [CAR0421912.1]; FGAAC404EN1_LOCUS13047 [CAR0422318.1]
GT65 (2): FGAAC404EN2_LOCUS10994 [CAR0408972.1]; FGAAC404EN1_LOCUS11006 [CAR0408847.1]
GT66 (6): FGAAC404EN1_LOCUS17766 [CAR0460869.1]; FGAAC404EN2_LOCUS1683 [CAR0360493.1]; FGAAC404EN2_LOCUS12137 [CAR0415897.1]; FGAAC404EN1_LOCUS1650 [CAR0358208.1]; FGAAC404EN2_LOCUS17772 [CAR0460706.1]; FGAAC404EN1_LOCUS12100 [CAR0415761.1]
GT68 (2): FGAAC404EN2_LOCUS7763 [CAR0389491.1]; FGAAC404EN1_LOCUS7711 [CAR0388748.1]
GT76 (2): FGAAC404EN2_LOCUS11903 [CAR0414487.1]; FGAAC404EN1_LOCUS11848 [CAR0414265.1]
GT90 (6): FGAAC404EN1_LOCUS21987 [CAR0492353.1]; FGAAC404EN1_LOCUS1204 [CAR0354992.1]; FGAAC404EN1_LOCUS7788 [CAR0389215.1]; FGAAC404EN2_LOCUS7837 [CAR0389946.1]; FGAAC404EN1_LOCUS20839 [CAR0485309.1]; FGAAC404EN2_LOCUS1199 [CAR0357384.1]
GT92 (7): FGAAC404EN1_LOCUS6750 [CAR0382783.1]; FGAAC404EN1_LOCUS6751 [CAR0382789.1]; FGAAC404EN1_LOCUS6752 [CAR0382795.1]; FGAAC404EN1_LOCUS6749 [CAR0382777.1]; FGAAC404EN2_LOCUS6803 [CAR0383649.1]; FGAAC404EN2_LOCUS6801 [CAR0383636.1]; FGAAC404EN2_LOCUS6802 [CAR0383643.1]
GT98 (6): FGAAC404EN1_LOCUS11361 [CAR0411388.1]; FGAAC404EN2_LOCUS3457 [CAR0367811.1]; FGAAC404EN2_LOCUS1548 [CAR0359711.1]; FGAAC404EN2_LOCUS11414 [CAR0411663.1]; FGAAC404EN1_LOCUS1518 [CAR0357417.1]; FGAAC404EN1_LOCUS3405 [CAR0366921.1]
GT105 (10): FGAAC404EN1_LOCUS7228 [CAR0385921.1]; FGAAC404EN2_LOCUS15072 [CAR0438331.1]; FGAAC404EN2_LOCUS14845 [CAR0436528.1]; FGAAC404EN1_LOCUS21098 [CAR0486832.1]; FGAAC404EN1_LOCUS22267 (fragment) [CAR0494026.1]; FGAAC404EN1_LOCUS22268 (fragment) [CAR0494032.1]; FGAAC404EN1_LOCUS21471 [CAR0489025.1]; FGAAC404EN1_LOCUS14798 [CAR0436476.1]; FGAAC404EN2_LOCUS7279 [CAR0386646.1]; FGAAC404EN1_LOCUS15032 [CAR0438348.1]
GT109 (2): FGAAC404EN1_LOCUS20524 [CAR0482896.1]; FGAAC404EN2_LOCUS20516 [CAR0482834.1]
GT110 (2): FGAAC404EN1_LOCUS21135 [CAR0487061.1]; FGAAC404EN1_LOCUS22341 [CAR0494440.1]
GT117 (2): FGAAC404EN1_LOCUS6582 [CAR0381781.1]; FGAAC404EN2_LOCUS6632 [CAR0382618.1]
GTnc (7): FGAAC404EN1_LOCUS8062 [CAR0391138.1]; FGAAC404EN2_LOCUS17050 [CAR0454945.1]; FGAAC404EN2_LOCUS12615 [CAR0418899.1]; FGAAC404EN1_LOCUS10010 [CAR0403044.1]; FGAAC404EN2_LOCUS11058 [CAR0409324.1]; FGAAC404EN1_LOCUS12556 [CAR0418697.1]; FGAAC404EN1_LOCUS17057 [CAR0455239.1]
PLnc (3): FGAAC404EN2_LOCUS9329 [CAR0398998.1]; FGAAC404EN1_LOCUS12661 [CAR0419316.1]; FGAAC404EN1_LOCUS9286 [CAR0398560.1]
CE9 (2): FGAAC404EN1_LOCUS3292 (fragment) [CAR0366090.1]; FGAAC404EN2_LOCUS3337 (fragment) [CAR0367199.1]
CE20 (4): FGAAC404EN2_LOCUS234 [CAR0352233.1]; FGAAC404EN1_LOCUS233 [CAR0350561.1]; FGAAC404EN1_LOCUS232 [CAR0350559.1]; FGAAC404EN2_LOCUS233 [CAR0352229.1]
CEnc (2): FGAAC404EN1_LOCUS2830 [CAR0364368.1]; FGAAC404EN2_LOCUS2877 [CAR0365710.1]
AA3 (2): FGAAC404EN2_LOCUS10818 [CAR0407990.1]; FGAAC404EN1_LOCUS10833 [CAR0407888.1]
CBM14+CBM14 (2): FGAAC404EN2_LOCUS10274 [CAR0404776.1]; FGAAC404EN2_LOCUS10273 [CAR0404770.1]
CBM14+CBM14+CBM14+CBM14 (1): FGAAC404EN1_LOCUS278 [CAR0350655.1]
CBM20 (6): FGAAC404EN1_LOCUS6100 [CAR0378883.1]; FGAAC404EN2_LOCUS9725 [CAR0401345.1]; FGAAC404EN1_LOCUS9785 [CAR0401501.1]; FGAAC404EN2_LOCUS9829 [CAR0401975.1]; FGAAC404EN1_LOCUS9682 [CAR0400885.1]; FGAAC404EN2_LOCUS6145 [CAR0379611.1]
CBM21 (20): FGAAC404EN2_LOCUS16866 [CAR0453216.1]; FGAAC404EN1_LOCUS10317 [CAR0404831.1]; FGAAC404EN1_LOCUS14942 [CAR0437645.1]; FGAAC404EN2_LOCUS10305 [CAR0404960.1]; FGAAC404EN2_LOCUS4911 [CAR0373433.1]; FGAAC404EN1_LOCUS12793 [CAR0420153.1]; FGAAC404EN2_LOCUS14980 [CAR0437618.1]; FGAAC404EN2_LOCUS6137 [CAR0379571.1]; FGAAC404EN1_LOCUS3822 [CAR0368235.1]; FGAAC404EN1_LOCUS4871 [CAR0372448.1]; FGAAC404EN2_LOCUS12853 [CAR0420467.1]; FGAAC404EN1_LOCUS21875 [CAR0491410.1]; FGAAC404EN1_LOCUS5401 [CAR0375516.1]; FGAAC404EN1_LOCUS6092 [CAR0378844.1]; FGAAC404EN2_LOCUS5440 [CAR0376215.1]; FGAAC404EN1_LOCUS10754 [CAR0407412.1]; FGAAC404EN2_LOCUS3872 [CAR0369053.1]; FGAAC404EN2_LOCUS10741 [CAR0407523.1]; FGAAC404EN1_LOCUS9006 [CAR0396594.1]; FGAAC404EN1_LOCUS16874 [CAR0453544.1]
CBM32 (1): FGAAC404EN1_LOCUS5690 [CAR0376911.1]
CBM47 (2): FGAAC404EN2_LOCUS12013 [CAR0415146.1]; FGAAC404EN1_LOCUS11962 [CAR0414922.1]
CBM47+CBM47+CBM47 (2): FGAAC404EN1_LOCUS17227 [CAR0456628.1]; FGAAC404EN2_LOCUS17224 [CAR0456340.1]
CBM47+CBM47+CBM47+CBM47 (2): FGAAC404EN2_LOCUS11417 [CAR0411681.1]; FGAAC404EN1_LOCUS11364 [CAR0411404.1]
CBM47+CBM47+CBM47+CBM47+CBM47 (2): FGAAC404EN1_LOCUS11363 [CAR0411398.1]; FGAAC404EN2_LOCUS11416 [CAR0411675.1]
CBM48 (6): FGAAC404EN1_LOCUS13241 [CAR0423857.1]; FGAAC404EN1_LOCUS6094 [CAR0378853.1]; FGAAC404EN2_LOCUS6139 [CAR0379581.1]; FGAAC404EN1_LOCUS5002 [CAR0373100.1]; FGAAC404EN2_LOCUS13216 [CAR0423445.1]; FGAAC404EN2_LOCUS5040 [CAR0374078.1]
CBM48+GH13 (2): FGAAC404EN2_LOCUS711 [CAR0354751.1]; FGAAC404EN1_LOCUS725 [CAR0352380.1]
CBM50 (4): FGAAC404EN2_LOCUS11312 [CAR0411051.1]; FGAAC404EN1_LOCUS3528 [CAR0367349.1]; FGAAC404EN2_LOCUS3576 [CAR0368169.1]; FGAAC404EN1_LOCUS11263 [CAR0410806.1]
CBM57 (2): FGAAC404EN1_LOCUS4995 [CAR0373065.1]; FGAAC404EN2_LOCUS5033 [CAR0374046.1]
CBM92+CBM92+CBM92+CBM92 (2): FGAAC404EN1_LOCUS2558 [CAR0363329.1]; FGAAC404EN2_LOCUS2617 [CAR0364767.1]

This is Gasterosteus aculeatus (part 2 of 2).